16S rRNA modification in Ensifer adhaerens Casida A

Genome GCF_000697965.2 (Alphaproteobacteria); 12 of 16 orthologous groups present.

- RsmA, 16S rRNA A1518 and A1519 N6-dimethyltransferase RsmA/KsgA/DIM1 (COG0030; EC 2.1.1.182): FA04_RS04370 (WP_034803932.1, 275 aa)
- RsmB, 16S rRNA C967 or C1407 C5-methylase, RsmB/RsmF family (COG0144; EC 2.1.1.176): FA04_RS17645 (WP_034800158.1, 470 aa), FA04_RS19405 (WP_034804507.1, 428 aa)
- RsmC, 16S rRNA G1207 or 23S rRNA G1835 methylase RsmC/RlmG (COG2813; EC 2.1.1.172;EC 2.1.1.174): FA04_RS18795 (WP_034804749.1, 338 aa)
- RsmD, 16S rRNA G966 N2-methylase RsmD (COG0742; EC 2.1.1.171): FA04_RS02155 (WP_034800983.1, 186 aa)
- RsmE, 16S rRNA U1498 N3-methylase RsmE (COG1385; EC 2.1.1.193): FA04_RS02000 (WP_034800927.1, 245 aa)
- RsmG, 16S rRNA G527 N7-methylase RsmG (COG0357; EC 2.1.1.170): FA04_RS17715 (WP_034800144.1, 213 aa)
- RmsH, 16S rRNA C1402 N4-methylase RsmH (COG0275; EC 2.1.1.199): FA04_RS10990 (WP_034792418.1, 341 aa)
- RsmI, 16S rRNA C1402 (ribose-2'-O) methylase RsmI (COG0313; EC 2.1.1.198): FA04_RS19465 (WP_034804465.1, 309 aa)
- RimM, 16S rRNA maturation factor RimM (COG0806): FA04_RS17075 (WP_034803120.1, 187 aa)
- RsuA, 16S rRNA U516 or 23S rRNA U2605 pseudouridylate synthase RsuA (COG1187; EC 5.4.99.19): FA04_RS02150 (WP_034800981.1, 691 aa), FA04_RS19835 (WP_034787707.1, 261 aa)
- YbeY, 16S rRNA maturation RNase YbeY (COG0319): FA04_RS00230 (WP_034797399.1, 168 aa)
- RlmE, 16S rRNA U1369 methylase RlmE/FtsJ (COG0293): FA04_RS01925 (WP_034800892.1, 245 aa)
Not found in this genome: IMP4 (COG2136), Nop10 (COG2260), Tsr3 (COG2042), GAR1 (COG3277)
